A KEGG organism pathway
Organism: Methylogaea oryzae (Prokaryotes > Bacteria > other Gammaproteobacteria > Methylogaea)
Genes are placed on KEGG's reference pathway by orthology. The organism may not use every step.
Only part of this genome's gene assignments is listed here.

Reactions
di-trans,poly-cis-Undecaprenyl diphosphate => di-trans,poly-cis-Undecaprenyl phosphate. di-trans,poly-cis-Undecaprenyl diphosphate + H2O <=> di-trans,poly-cis-Undecaprenyl phosphate + Orthophosphate (R05627, EC 3.6.1.27). Catalysed by undecaprenyl-diphosphatase: uppP2 (MoryE10_10710).

This pathway is Teichoic acid biosynthesis - Methylogaea oryzae.
KEGG pathway moz00552
Class: Metabolism > Glycan biosynthesis and metabolism

Teichoic acids (TAs) are a class of cell surface glycopolymers found in the cell wall of Gram-positive bacteria. They are anionic polymers consisting of glycerol phosphate (GroP) or ribitol phosphate (RboP) repeat units linked by phosphodiester bonds. There are two types of teichoic acids: wall teichoic acid (WTA), which is attached to peptidoglycan by a disaccharide linkage unit, and lipoteichoic acid (LTA), which is attached to the plasma membrane by the Glc-DAG anchor. The repat units of both WTA and LTA may further be modified by glycosyl residues and/or D-alanine esters, generating structural variations.
